Organism: Persicitalea jodogahamensis. Proteins placed by automatic annotation (unreviewed entries).

Member: lipid IVA 3-deoxy-D-manno-octulosonic acid transferase (EC 2.4.99.12). Genes: GCM10007390_23110 (A0A8J3GAA1)
  lipid IVA (E. coli) + CMP-3-deoxy-beta-D-manno-octulosonate = alpha-Kdo-(2->6)-lipid IVA (E. coli) + CMP + H(+) [RHEA:28066]

Pathway: LPS core biosynthesis (bacterial outer membrane biogenesis) in Persicitalea jodogahamensis.
